Organism: Caenorhabditis elegans

Inferred computationally, by protein orthology, from the curated human pathway; names of forms and residue numbers follow that pathway's proteins.

Steps, following the curated links (steps without a link are placed after those that make their inputs), forming a cycle whose starting point here is arbitrary:

Reaction 1: SLC25A10 mediates exchange of malate and phosphate
Equation: MAL [mitochondrial matrix] + Pi [cytosol] => Pi [mitochondrial matrix] + MAL [cytosol]
Catalysed by: slc-25A10 [mitochondrial inner membrane], dicarboxylic acid transmembrane transporter activity
Where:
  MAL = (S)-malate(2-)
References, PMID: 10585886, 29211846
Follows, from another pathway: fumarate + H2O => (S)-malate
Leads to: step 4, step 2
Leads on, in another pathway, to: ME1 tetramer decarboxylates MAL to PYR

Reaction 2: (S)-malate(in) + sulfate(out) = (S)-malate(out) + sulfate(in)
Equation: MAL [cytosol] + SO4(2-) [mitochondrial matrix] => MAL [mitochondrial matrix] + SO4(2-) [cytosol]
Catalysed by: slc-25A10 [mitochondrial inner membrane], dicarboxylic acid transmembrane transporter activity
Where:
  SO4(2-) = sulfate
References, PMID: 10585886, 4441366
Follows, from another pathway: Sulfite is oxidized to sulfate
Leads to: step 1, step 3

Reaction 3: (S)-malate(in) + 2-oxoglutarate(out) => (S)-malate(out) + 2-oxoglutarate(in)
Equation: 2OG [cytosol] + MAL [mitochondrial matrix] => 2OG [mitochondrial matrix] + MAL [cytosol]
Catalysed by: SLC25A11 homodimer [mitochondrial inner membrane], oxoglutarate:malate antiporter activity
Where:
  2OG = 2-oxoglutarate(2-)
  SLC25A11 homodimer = complex of 2 misc-1
References, PMID: 16920706, 8597574, 4687397
Leads to: step 4, step 2
Leads on, in another pathway, to: ME1 tetramer decarboxylates MAL to PYR

Reaction 4: SLC25A1 exchanges CIT and MAL
Equation: MAL [cytosol] + Citrate [mitochondrial matrix] => MAL [mitochondrial matrix] + Citrate [cytosol]
Catalysed by: SLC25A1 [mitochondrial inner membrane], tricarboxylic acid transmembrane transporter activity (active unit: SLC25A1 (K11H3.3))
Where:
  SLC25A1 = any of SLC25A1 (K11H3.3)
References, PMID: 35842872, 26870663, 23393310, 29031613, 37051670, 19787704, 37209873
Follows, from another pathway: CS acetylates OA to citrate
Leads to: step 1, step 3
Leads on, in another pathway, to: ACLY tetramer transforms CIT to Ac-CoA

Reaction 5: acetate(out) + 2 Na(+)(out) = acetate(in) + 2 Na(+)(in)
Equation: 2 Na+ [extracellular region] + monocarboxylates transported by SLC5A8 [extracellular region] => monocarboxylates transported by SLC5A8 [cytosol] + 2 Na+ [cytosol]
Catalysed by: O17394(1-610) [plasma membrane], monocarboxylic acid transmembrane transporter activity
Where:
  monocarboxylates transported by SLC5A8 = any of LACT, CH3COO-, BUT, C2H5COO-, PYR, NCA
  LACT = (S)-lactic acid
  CH3COO- = acetic acid
  BUT = butyrate
  C2H5COO- = propionic acid
  PYR = pyruvate
  NCA = nicotinate
References, PMID: 15090606, 14966140, 33353981
Follows, from another pathway: SLC22A12 exchanges extracellular urate for cytosolic LACT; lactate + H+ [cytosol] <=> lactate + H+ [extracellular]
Leads on, in another pathway, to: NAPRT1 dimer transfers PRIB to NCA to form NAMN; SLC22A12 exchanges extracellular urate for cytosolic LACT

Reaction 6: SLC5A12 cotransports Na+ with LACT, PYR, NCA from extracellular region to cytosol
Equation: Na+ [extracellular region] + LACT, PYR, NCA [extracellular region] => LACT, PYR, NCA [cytosol] + Na+ [cytosol]
Catalysed by: SLC5A12 homologue O17394 [plasma membrane], organic acid:sodium symporter activity
Where:
  LACT, PYR, NCA = any of LACT, PYR, NCA
References, PMID: 17692818
Follows, from another pathway: SLC22A12 exchanges extracellular urate for cytosolic LACT; lactate + H+ [cytosol] <=> lactate + H+ [extracellular]
Leads on, in another pathway, to: lactate + H+ [cytosol] <=> lactate + H+ [extracellular]; SLC22A12 exchanges extracellular urate for cytosolic LACT

Reaction 7: Proton-coupled sialic acid co-transport
Equation: H+ [lysosomal lumen] + SA [lysosomal lumen] => H+ [cytosol] + SA [cytosol]
Catalysed by: SLC17A5 (slc-17.2) [lysosomal membrane], sialic acid:proton symporter activity
Where:
  SA = N-acetylneuraminate
References, PMID: 11751519, 10581036, 10947946

Reaction 8: SLC25A1 may exchange mitochondrial PEP for cytosolic anion
Equation: organic anion [cytosol] + PEP [mitochondrial matrix] => PEP [cytosol] + organic anion [mitochondrial matrix]
Catalysed by: SLC25A1 [mitochondrial inner membrane], tricarboxylic acid transmembrane transporter activity (active unit: SLC25A1 (K11H3.3))
Where:
  PEP = phosphonatoenolpyruvate
References, PMID: 11946196, 34520823, 35728586, 4745729, 1252077, 34020084, 11945784, 4716993, 7470147, 4719206
Follows, from another pathway: PCK2 phosphorylates OA to yield PEP
Leads on, in another pathway, to: Enolase dimers (ENO1,2,3) convert PEP to 2PG

Members (5): K11H3.3, O17394, misc-1, slc-17.2, slc-25A10

Pathway: Organic anion transport by SLC5/17/25 transporters
Reactome R-CEL-428643

Parent pathway: SLC-mediated transport of organic anions

References, PMID: 18446519, 12811560